Organism: Oryza sativa ssp. indica
Source: MapMan bin assignment (PLAZA 5.0)

Genes assigned to this bin (1):
- OsR498G0714321600.01

MapMan bin: Protein modification > glycosylation > N-linked glycosylation > dolichol-phosphate-linked oligosaccharide precursor assembly > flippase (RFT1)
Identifier: 18.1.1.4.12
Parent bin: Protein modification > glycosylation > N-linked glycosylation > dolichol-phosphate-linked oligosaccharide precursor assembly
